Arginine and proline metabolism - Porphyromonas somerae
KEGG pathway psoe00330
Organism: Porphyromonas somerae (Prokaryotes > Bacteria > Bacteroidota > Porphyromonas)
The steps and any description are KEGG's general ones. This genome's genes are matched to them by orthology.
Class: Metabolism > Amino acid metabolism

Reactions:
L-Arginine => Agmatine. L-Arginine <=> Agmatine + CO2 (R00566, EC 4.1.1.19). Catalysed by arginine decarboxylase: CE91St14_06750.
Agmatine => N-Carbamoylputrescine. Agmatine + H2O <=> N-Carbamoylputrescine + Ammonia (R01416, EC 3.5.3.12). Catalysed by agmatine deiminase: aguA (CE91St14_01420).
N-Carbamoylputrescine => Putrescine. N-Carbamoylputrescine + H2O <=> Putrescine + CO2 + Ammonia (R01152, EC 3.5.1.53). Catalysed by N-carbamoylputrescine amidase: CE91St14_01430.
Agmatine => N1-[(S)-3-amino-3-carboxypropyl]agmatine. N1-[(S)-3-amino-3-carboxypropyl]agmatine + NADP+ + H2O <=> Agmatine + L-Aspartate 4-semialdehyde + NADPH + H+ (R13291, EC 1.5.1.55). Catalysed by carboxyaminopropylagmatine dehydrogenase: CE91St14_19650.
N1-[(S)-3-amino-3-carboxypropyl]agmatine => N1-(3-Aminopropyl)agmatine. N1-[(S)-3-amino-3-carboxypropyl]agmatine <=> N1-(3-Aminopropyl)agmatine + CO2 (R13284, EC 4.1.1.127). Catalysed by carboxyaminopropylagmatine decarboxylase: CE91St14_11420.
Creatinine => N-Methylhydantoin. Creatinine + H2O <=> N-Methylhydantoin + Ammonia (R02922, EC 3.5.4.21). Catalysed by cytosine/creatinine deaminase: codA (CE91St14_18900).
